EMBL GEMs Duganella sacchari Sac 22: Alternate Carbon Metabolism
Organism: Duganella sacchari Sac 22
87 reactions and 96 genes.
The model file names no subsystems; reactions are grouped by the subsystem or pathway that their identifiers have in BiGG, VMH, KEGG or MetaCyc, so a group may be only a fragment of its pathway.

1. S-Propane-1,2-diol facilitated transport (12PPDt)
   (S)-Propane-1,2-diol [extracellular space] ⇌ (S)-Propane-1,2-diol [cytosol]
   Genes: WP_072789698.1

2. Lacaldehyde reductase (S-propane-1,2-diol forming) (LCARS), EC 1.1.1.77
   H+ + L-Lactaldehyde + NADH ⇌ (S)-Propane-1,2-diol + NAD+  (cytosol)
   Genes: WP_072781135.1 or WP_072782992.1

3. 2hh24dd hydratase (2HH24DDH1)
   H2O + 2-Hydroxyhepta-2-4-dienedioate → 2,4-Dihydroxyhept-2-enedioate  (cytosol)
   Genes: WP_072788560.1

4. 2,4-dihydroxyhept-2-ene-1,7-dioic acid aldolase (DHEDAA), EC 4.1.2.52
   2,4-Dihydroxyhept-2-enedioate → Pyruvate + Succinic semialdehyde  (cytosol)

5. 2-dehydro-3-deoxy-6-phosphogalactonate aldolase (DDPGALA), EC 4.1.2.55
   2-Dehydro-3-deoxy-D-galactonate 6-phosphate ⇌ Glyceraldehyde 3-phosphate + Pyruvate  (cytosol)
   Genes: WP_072787794.1

6. Methylisocitrate lyase (MCITL2), EC 4.1.3.30
   Methylisocitrate ⇌ Pyruvate + Succinate  (cytosol)
   Genes: WP_072790543.1

7. Propanoyl-CoA: succinate CoA-transferase (PPCSCT), EC 2.8.3.1
   Propanoyl-CoA + Succinate → Propionate (n-C3:0) + Succinyl-CoA  (cytosol)
   Genes: WP_072780884.1

8. Acetate-CoA ligase (ADP-forming) (ACCOAL), EC 6.2.1.13
   ATP + CoA + Propionate (n-C3:0) → ADP + Phosphate + Propanoyl-CoA  (cytosol)
   Genes: WP_072784733.1 or WP_072790532.1

9. 2-methylcitrate synthase (MCITS), EC 2.3.3.5
   H2O + Oxaloacetate + Propanoyl-CoA → 2-Methylcitrate + CoA + H+  (cytosol)
   Genes: WP_072790541.1

10. 2-methylcitrate dehydratase (MCITD), EC 4.2.1.79
   2-Methylcitrate → Cis-2-Methylaconitate + H2O  (cytosol)

11. 2-methylisocitrate dehydratase (MICITDr), EC 4.2.1.99
   Cis-2-Methylaconitate + H2O ⇌ Methylisocitrate  (cytosol)
   Genes: WP_072780876.1 or WP_072782461.1 or WP_072790538.1

12. Methylmalonyl-CoA mutase (MMM)
   Succinyl-CoA → (S)-Methylmalonyl-CoA  (cytosol)
   Genes: WP_084560060.1

13. Methylmalonyl-CoA epimerase (MME), EC 5.1.99.1
   (R)-Methylmalonyl-CoA ⇌ (S)-Methylmalonyl-CoA  (cytosol)
   Genes: WP_072783490.1 or WP_072786656.1

14. Methylmalonyl-CoA mutase (MMM2), EC 5.4.99.2
   Succinyl-CoA → (R)-Methylmalonyl-CoA  (cytosol)
   Genes: WP_084560060.1

15. 5-dehydro-D-gluconate reductase (5DGLCNR), EC 1.1.1.69
   5-Dehydro-D-gluconate + H+ + NADPH ⇌ D-Gluconate + NADP+  (cytosol)
   Genes: WP_072781790.1 or WP_072787313.1

16. Gluconokinase (GNK), EC 2.7.1.12
   ATP + D-Gluconate → 6-Phospho-D-gluconate + ADP + H+  (cytosol)
   Genes: WP_072784505.1

17. Arabinose-5-phosphate isomerase (A5PISO), EC 5.3.1.13
   D-Ribulose 5-phosphate ⇌ D-Arabinose 5-phosphate  (cytosol)
   Genes: WP_084560239.1

18. Alpha-amylase (periplasm) (AAMYLpp)
   1,4-alpha-D-glucan → Maltohexaose  (periplasm)
   Genes: WP_084560424.1

19. N-acetylmuramate 6-phosphate hydrolase (ACM6PH), EC 4.2.1.126
   N-acetylmuramate 6-phosphate + H2O → N-Acetyl-D-glucosamine 6-phosphate + D-Lactate  (cytosol)
   Genes: WP_072783187.1

20. N-acetylglucosamine-6-phosphate deacetylase (AGDC), EC 3.5.1.25
   N-Acetyl-D-glucosamine 6-phosphate + H2O → Acetate + D-Glucosamine 6-phosphate  (cytosol)
   Genes: WP_072787250.1

21. Glucosamine-6-phosphate deaminase (G6PDA), EC 3.5.99.6
   D-Glucosamine 6-phosphate + H2O → D-Fructose 6-phosphate + Ammonium  (cytosol)
   Genes: WP_084560100.1

22. N-Acetylneuraminate lyase (ACNML), EC 4.1.3.3
   N-Acetylneuraminate → N-Acetyl-D-mannosamine + Pyruvate  (cytosol)
   Genes: WP_072788511.1

23. Adenosine hydrolase (ADNUC), EC 3.2.2.8
   Adenosine + H2O → Adenine + D-Ribose  (cytosol)
   Genes: WP_072780474.1

24. Ribokinase (RBK), EC 2.7.1.15
   ATP + D-Ribose → ADP + H+ + Alpha-D-Ribose 5-phosphate  (cytosol)
   Genes: WP_072785486.1

25. Phosphopentomutase (PPM), EC 5.4.2, 5.4.2.2, 5.4.2.7
   Alpha-D-Ribose 1-phosphate ⇌ Alpha-D-Ribose 5-phosphate  (cytosol)
   Genes: WP_072785116.1 or WP_072787816.1

26. Alcohol dehydrogenase (glycerol) (ALCD19), EC 1.1.1.72
   D-Glyceraldehyde + H+ + NADH ⇌ Glycerol + NAD+  (cytosol)
   Genes: WP_072782992.1 or WP_072788930.1

27. Glycerol kinase (GLYK), EC 2.7.1.30
   ATP + Glycerol → ADP + Glycerol 3-phosphate + H+  (cytosol)
   Genes: WP_072785268.1

28. Glycerol-3-phosphate dehydrogenase (NADP) (G3PD2), EC 1.1.1.94
   Glycerol 3-phosphate + NADP+ ⇌ Dihydroxyacetone phosphate + H+ + NADPH  (cytosol)
   Genes: WP_072788114.1

29. Alcohol dehydrogenase (butanol) (ALCD4), EC 1.1.1, 1.1.1.-
   NAD+ + Butanol ⇌ Butanal + H+ + NADH  (cytosol)
   Genes: WP_072782992.1

30. Aldehyde dehydrogenase (butanal, NAD) (ALDD4)
   Butanal + H2O + NAD+ → Butyrate (n-C4:0) + 2 H+ + NADH  (cytosol)
   Genes: WP_072781135.1 or WP_072785484.1

31. Aldehyde dehydrogenase (phenylacetaldehyde, NAD) (ALDD19xr), EC 1.2.1.5
   H2O + NAD+ + Phenylacetaldehyde ⇌ 2 H+ + NADH + Phenylacetic acid  (cytosol)
   Genes: WP_072785322.1

32. Phenylacetate-CoA ligase (PACCOAL), EC 6.2.1.30
   ATP + CoA + Phenylacetic acid → AMP + Phenylacetyl-CoA + Diphosphate  (cytosol)
   Genes: WP_072782859.1 or WP_072786106.1

33. Ring 1,2-phenylacetyl-CoA epoxidase (NADPH) (PACCOAE)
   H+ + NADPH + O2 + Phenylacetyl-CoA → H2O + NADP+ + Ring 1,2-epoxyphenylacetyl-CoA  (cytosol)

34. Ring 1,2-epoxyphenylacetyl-CoA isomerase (oxepin-CoA forming) (REPHACCOAI)
   Ring 1,2-epoxyphenylacetyl-CoA ⇌ 2-oxepin-2(3H)-ylideneacetyl-CoA  (cytosol)
   Genes: WP_072786104.1

35. Oxepin-CoA hydrolase/ 3-oxo-5,6-dehydrosuberyl-CoA semialdehyde dehydrogenase (NADP+) (OXCOAHDH)
   2-oxepin-2(3H)-ylideneacetyl-CoA + 2 H2O + NADP+ → 3-oxo-5,6-dehydrosuberyl-CoA + 2 H+ + NADPH  (cytosol)

36. 3-oxo-5,6-dehydrosuberyl-CoA thiolase (OXDHCOAT), EC 2.3.1.223
   3-oxo-5,6-dehydrosuberyl-CoA + CoA → 2,3-dehydroadipyl-CoA + Acetyl-CoA  (cytosol)
   Genes: (WP_072786104.1 and WP_072786107.1) or (WP_072786104.1 and WP_072788336.1)

37. 2,3-dehydroadipyl-CoA hydratase (DHACOAH), EC 4.2.1.17
   2,3-dehydroadipyl-CoA + H2O ⇌ (3S)-3-Hydroxyadipyl-CoA  (cytosol)
   Genes: WP_072785003.1

38. 3-hydroxyadipyl-CoA dehydrogenase (NAD+) (HADPCOADH3), EC 1.1.1.35
   (3S)-3-Hydroxyadipyl-CoA + NAD+ ⇌ H+ + NADH + 3-Oxoadipyl-CoA  (cytosol)

39. Allantoate amidohydrolase (ALLTAMH), EC 3.5.3.9
   Allantoate + 2 H+ + 2 H2O → CO2 + 2 Ammonium + (-)-Ureidoglycolate  (cytosol)
   Genes: WP_072785482.1

40. L-fucose isomerase (ARABDI), EC 5.3.1.3
   D Arabinose ⇌ D-Ribulose  (cytosol)
   Genes: WP_072781163.1

41. 3,5-cyclic-nucleotide phosphodiesterase (CDGUNPD)
   H2O + Cyclic diguanosine monophosphate → H+ + 5-Phosphoguanylyl(3->5)guanosine  (cytosol)
   Genes: WP_072781024.1 or WP_072781894.1 or WP_072782415.1 or WP_072783306.1 or WP_072786255.1 or WP_072786643.1 or WP_072786965.1 or WP_072787384.1 or WP_072787879.1 or WP_072788059.1 or WP_072788219.1 or WP_072788411.1 or WP_072789065.1 or WP_084560206.1

42. Cytidine hydrolase (CYTDH), EC 3.2.2.8
   Cytidine + H2O → Cytosine + D-Ribose  (cytosol)
   Genes: WP_072780474.1

43. Formyl-CoA Transferase (FORCT), EC 2.8.3.16
   Formyl-CoA + Oxalate ⇌ Formate + Oxalyl-CoA  (cytosol)
   Genes: WP_072787285.1

44. Galactarate dehydratase (GALCTD), EC 4.2.1.42
   D-Galactarate → 5-Dehydro-4-deoxy-D-glucarate + H2O  (cytosol)
   Genes: WP_072785305.1

45. 5-dehydro-4-deoxyglucarate aldolase (GLCRAL), EC 4.1.2.20
   5-Dehydro-4-deoxy-D-glucarate → 2-Hydroxy-3-oxopropanoate + Pyruvate  (cytosol)

46. Hydroxypyruvate isomerase (HPYRI), EC 5.3.1.22
   Hydroxypyruvate ⇌ 2-Hydroxy-3-oxopropanoate  (cytosol)
   Genes: WP_072786377.1

47. Tartronate semialdehyde reductase (TRSARr), EC 1.1.1.60
   2-Hydroxy-3-oxopropanoate + H+ + NADH ⇌ (R)-Glycerate + NAD+  (cytosol)
   Genes: WP_072791071.1

48. Galactonate dehydratase (GALCTND), EC 4.2.1.6
   D-Galactonate → 2-Dehydro-3-deoxy-D-galactonate + H2O  (cytosol)
   Genes: WP_072787780.1 or WP_072787794.1

49. 2-dehydro-3-deoxygalactonokinase (DDGALK), EC 2.7.1.58
   2-Dehydro-3-deoxy-D-galactonate + ATP → 2-Dehydro-3-deoxy-D-galactonate 6-phosphate + ADP + H+  (cytosol)
   Genes: WP_072787795.1

50. A-galactosidase (melibiose) (GALS3), EC 3.2.1.22
   H2O + Melibiose → D-Galactose + D-Glucose  (cytosol)
   Genes: WP_072787820.1

51. Galactokinase (GALKr), EC 2.7.1.6
   ATP + D-Galactose ⇌ ADP + Alpha-D-Galactose 1-phosphate + H+  (cytosol)

52. Glucarate dehydratase (GLCRD), EC 4.2.1.40
   D-Glucarate → 5-Dehydro-4-deoxy-D-glucarate + H2O  (cytosol)
   Genes: WP_072785777.1

53. Hexokinase (D-mannose:ATP) (HEX4), EC 2.7.1.7
   ATP + D-Mannose → ADP + H+ + D-Mannose 6-phosphate  (cytosol)

54. Phosphomannomutase (PMANM), EC 5.4.2.8
   D-Mannose 1-phosphate ⇌ D-Mannose 6-phosphate  (cytosol)
   Genes: WP_072788574.1

55. Hydroxypyruvate reductase (NADH) (HPYRRx), EC 1.1.1.81
   H+ + Hydroxypyruvate + NADH → (R)-Glycerate + NAD+  (cytosol)
   Genes: WP_072783164.1 or WP_072783394.1 or WP_072783883.1 or WP_072788361.1

56. Hydroxypyruvate reductase (NADPH) (HPYRRy), EC 1.1.1.81
   H+ + Hydroxypyruvate + NADPH → (R)-Glycerate + NADP+  (cytosol)
   Genes: WP_072783164.1

57. B-galactosidase (LACZ), EC 3.2.1.23
   H2O + Lactose → D-Galactose + D-Glucose  (cytosol)
   Genes: WP_072785775.1 or WP_072786667.1

58. B-galactosidase (LACZpp), EC 3.2.1.23
   H2O + Lactose → D-Galactose + D-Glucose  (periplasm)
   Genes: WP_072780915.1 or WP_072785775.1

59. Lactaldehyde dehydrogenase (LCADi), EC 1.2.1.22
   H2O + L-Lactaldehyde + NAD+ → 2 H+ + L-Lactate + NADH  (cytosol)
   Genes: WP_072781135.1 or WP_072785484.1 or WP_072788930.1

60. Malate decarboxylating oxidoreductase (decarboxylating) (MALDDH), EC 1.1.1.83
   D-Malate + NAD+ → CO2 + NADH + Pyruvate  (cytosol)
   Genes: WP_072782611.1

61. Maltodextrin glucosidase (maltoheptaose) (MLTG5), EC 3.2.1.20
   H2O + Maltoheptaose → D-Glucose + Maltohexaose  (cytosol)
   Genes: WP_072787820.1 or WP_072787902.1

62. Maltodextrin glucosidase (maltohexaose) (MLTG4), EC 3.2.1.20
   H2O + Maltohexaose → D-Glucose + Maltopentaose  (cytosol)
   Genes: WP_072787820.1 or WP_072787902.1

63. Maltodextrin glucosidase (maltopentaose) (MLTG3), EC 3.2.1.74
   H2O + Maltopentaose → D-Glucose + Maltotetraose  (cytosol)
   Genes: WP_072787820.1 or WP_072787902.1

64. Maltodextrin glucosidase (maltotetraose) (MLTG2)
   H2O + Maltotetraose → D-Glucose + Maltotriose  (cytosol)
   Genes: WP_072787820.1 or WP_072787902.1

65. Maltodextrin glucosidase (maltotriose) (MLTG1), EC 3.2.1.20
   H2O + Maltotriose → D-Glucose + Maltose  (cytosol)
   Genes: WP_072787820.1 or WP_072787902.1

66. 2-oxopent-4-enoate hydratase (OP4ENH), EC 4.2.1.80
   H2O + 2-Oxopent-4-enoate → 4-Hydroxy-2-oxopentanoate  (cytosol)
   Genes: WP_072788492.1 or WP_072788560.1

67. 4-hydroxy-2-oxopentanoate aldolase (HOPNTAL), EC 4.1.3.39
   4-Hydroxy-2-oxopentanoate → Acetaldehyde + Pyruvate  (cytosol)
   Genes: WP_072788488.1

68. Aldehyde dehydrogenase (acetaldehyde, NAD) (ALDD2x), EC 1.2.1.5
   Acetaldehyde + H2O + NAD+ → Acetate + 2 H+ + NADH  (cytosol)
   Genes: WP_072781135.1 or WP_072785484.1

69. Phosphoglycolate phosphatase (PGLYCP), EC 3.1.3.18
   2-Phosphoglycolate + H2O → Glycolate + Phosphate  (cytosol)
   Genes: WP_072785639.1 or WP_072787062.1 or WP_072789501.1

70. Glycolate oxidase (GLYCTO2)
   Glycolate + Ubiquinone-8 → Glyoxylate + Ubiquinol-8  (cytosol)
   Genes: (WP_072785411.1 and WP_072785412.1) or (WP_072785410.1 and WP_072785411.1 and WP_072785412.1)

71. Glycolate oxidase (GLYCTO3)
   Glycolate + Menaquinone 8 → Glyoxylate + Menaquinol 8  (cytosol)
   Genes: (WP_072785411.1 and WP_072785412.1) or (WP_072785410.1 and WP_072785411.1 and WP_072785412.1)

72. Glycolate oxidase (GLYCTO4)
   2-Demethylmenaquinone 8 + Glycolate → 2-Demethylmenaquinol 8 + Glyoxylate  (cytosol)
   Genes: (WP_072785411.1 and WP_072785412.1) or (WP_072785410.1 and WP_072785411.1 and WP_072785412.1)

73. Phosphoglucomutase (PGMT), EC 5.4.2.5
   D-Glucose 1-phosphate ⇌ D-Glucose 6-phosphate  (cytosol)
   Genes: WP_072789501.1

74. Alpha,alpha-trehalose-phosphate synthase (UDP-forming) (TRE6PS), EC 2.4.1.15
   D-Glucose 6-phosphate + UDPglucose → H+ + Alpha,alpha'-Trehalose 6-phosphate + UDP  (cytosol)

75. Trehalose-6-phosphate hydrolase (TRE6PH), EC 3.2.1.93
   H2O + Alpha,alpha'-Trehalose 6-phosphate → D-Glucose 6-phosphate + D-Glucose  (cytosol)
   Genes: WP_072787012.1 or WP_072787835.1 or WP_072787902.1

76. Trehalose-phosphatase (TRE6PP), EC 3.1.3.12
   H2O + Alpha,alpha'-Trehalose 6-phosphate → Phosphate + Trehalose  (cytosol)
   Genes: WP_072781859.1

77. Alpha,alpha-trehalase (TREH), EC 3.2.1.28
   H2O + Trehalose → 2 D-Glucose  (cytosol)
   Genes: WP_072786664.1

78. Phosphopentomutase 2 (deoxyribose) (PPM2), EC 5.4.2.7
   2-Deoxy-D-ribose 1-phosphate ⇌ 2-Deoxy-D-ribose 5-phosphate  (cytosol)
   Genes: WP_072785116.1

79. Deoxyribose-phosphate aldolase (DRPA), EC 4.1.2.4
   2-Deoxy-D-ribose 5-phosphate → Acetaldehyde + Glyceraldehyde 3-phosphate  (cytosol)
   Genes: WP_072785114.1

80. Sucrose hydrolyzing enzyme (SUCR), EC 3.2.1.48
   H2O + Sucrose → D-Fructose + D-Glucose  (cytosol)
   Genes: WP_072787902.1

81. Hexokinase (D-fructose:ATP) (HEX7), EC 2.7.1.4
   ATP + D-Fructose → ADP + D-Fructose 6-phosphate + H+  (cytosol)
   Genes: WP_072780639.1 or WP_072786694.1

82. Taurine dioxygenase (TAUDO), EC 1.14.11.17
   2-Oxoglutarate + O2 + Taurine → Aminoacetaldehyde + CO2 + H+ + Sulfite + Succinate  (cytosol)
   Genes: WP_072785849.1

83. UDPglucose 4-epimerase (UDPG4E), EC 5.1.3.2
   UDPglucose ⇌ UDPgalactose  (cytosol)
   Genes: WP_072783477.1 or WP_072785303.1 or WP_072785767.1 or WP_072786017.1 or WP_072787113.1

84. Uridine hydrolase (URIH), EC 3.2.2.3
   H2O + Uridine → D-Ribose + Uracil  (cytosol)
   Genes: WP_072780474.1

85. 3-methyl-2-oxopentanoate dehydrogenase (ferredoxin) (VOR3b)
   (S)-3-Methyl-2-oxopentanoate + CoA + Ferredoxin (oxidized form 4:2) ⇌ CO2 + H+ + 2-Methylbutanoyl-CoA + Ferredoxin (reduced form 4:2)  (cytosol)

86. Xylose isomerase (XYLI1), EC 5.3.1.5
   D-Xylose ⇌ D-Xylulose  (cytosol)

87. Xylulokinase (XYLK), EC 2.7.1.17
   ATP + D-Xylulose → ADP + H+ + D-Xylulose 5-phosphate  (cytosol)
   Genes: WP_072780450.1

Genes: WP_072789698.1, WP_072788560.1, WP_072781790.1, WP_072787313.1, WP_084560239.1, WP_084560424.1, WP_072784733.1, WP_072790532.1, WP_072783187.1, WP_072788511.1, WP_072780474.1, WP_072787250.1, WP_072782992.1, WP_072788930.1, WP_072785322.1, WP_072781135.1, WP_072785484.1, WP_072785482.1, WP_072781163.1, WP_072781024.1, WP_072781894.1, WP_072782415.1, WP_072783306.1, WP_072786255.1, WP_072786643.1, WP_072786965.1, WP_072787384.1, WP_072787879.1, WP_072788059.1, WP_072788219.1, WP_072788411.1, WP_072789065.1, WP_084560206.1, WP_072787795.1, WP_072787794.1, WP_072785003.1, WP_072785114.1, WP_072787285.1, WP_072788114.1, WP_084560100.1, WP_072785305.1, WP_072787780.1, WP_072787820.1, WP_072785777.1, WP_072785411.1, WP_072785412.1, WP_072785410.1, WP_072785268.1, WP_072784505.1, WP_072780639.1, WP_072786694.1, WP_072788488.1, WP_072786377.1, WP_072783164.1, WP_072783394.1, WP_072783883.1, WP_072788361.1, WP_072785775.1, WP_072786667.1, WP_072780915.1, WP_072782611.1, WP_072790543.1, WP_072790541.1, WP_072780876.1, WP_072782461.1, WP_072790538.1, WP_072787902.1, WP_072783490.1, WP_072786656.1, WP_084560060.1, WP_072788492.1, WP_072786104.1, WP_072786107.1, WP_072788336.1, WP_072782859.1, WP_072786106.1, WP_072785639.1, WP_072787062.1, WP_072789501.1, WP_072788574.1, WP_072780884.1, WP_072785116.1, WP_072787816.1, WP_072785486.1, WP_072785849.1, WP_072787012.1, WP_072787835.1, WP_072781859.1, WP_072786664.1, WP_072791071.1, WP_072783477.1, WP_072785303.1, WP_072785767.1, WP_072786017.1, WP_072787113.1, WP_072780450.1